Glutathione biosynthesis in Blastochloris viridis

Class: Sulfur metabolism. Proteins placed by automatic annotation (unreviewed entries).

Sub-pathway: glutathione from L-cysteine and L-glutamate
Step 2 of 2: glutathione synthase (EC 6.3.2.3). Genes: gshB_1 (BVIRIDIS_23930, A0A0H5BE04)
  gamma-L-glutamyl-L-cysteine + glycine + ATP = glutathione + ADP + phosphate + H(+) [RHEA:13557]
